Galactose metabolism in Aspergillus mulundensis

Class: Carbohydrate metabolism. Proteins placed by automatic annotation (unreviewed entries).

Member: UDP-glucose--hexose-1-phosphate uridylyltransferase (EC 2.7.7.12). Genes: DSM5745_02246 (A0A3D8SWD4)
  alpha-D-galactose 1-phosphate + UDP-alpha-D-glucose = alpha-D-glucose 1-phosphate + UDP-alpha-D-galactose [RHEA:13989]
Member: UDP-glucose 4-epimerase (EC 5.1.3.2). Genes: DSM5745_07679 (A0A3D8REN1)
  UDP-alpha-D-glucose = UDP-alpha-D-galactose [RHEA:22168]
